L-tryptophan degradation via kynurenine pathway in Amycolatopsis marina

Class: Amino-acid degradation. Proteins placed by automatic annotation (unreviewed entries).

Sub-pathway: L-kynurenine from L-tryptophan
Step 1 of 2: tryptophan 2,3-dioxygenase (EC 1.13.11.11). Genes: kynA (SAMN05216266_105228, A0A1I0YNP0)
  L-tryptophan + O2 = N-formyl-L-kynurenine [RHEA:24536]
